L-kynurenine degradation in Pedobacter chitinilyticus

Class: Amino-acid degradation. Proteins placed by automatic annotation (unreviewed entries).

Sub-pathway: L-alanine and anthranilate from L-kynurenine
Step 1 of 1: kynureninase (EC 3.7.1.3). Genes: kynU (DPV69_03500, A0A3S3SWT3)
  3-hydroxy-L-kynurenine + H2O = 3-hydroxyanthranilate + L-alanine + H(+) [RHEA:25143]
  L-kynurenine + H2O = anthranilate + L-alanine + H(+) [RHEA:16813]
